A KEGG organism pathway
Organism: Serpula lacrymans (Eukaryotes > Fungi > Basidiomycetes > Agaricomycetes)
Derived from the reference map by orthology, which does not show that the pathway is active here.
Only part of this genome's gene assignments is listed here.

Reaction sequence 1
1) D-Fructose 6-phosphate => D-Glucosamine 6-phosphate. L-Glutamine + D-Fructose 6-phosphate <=> L-Glutamate + D-Glucosamine 6-phosphate (R00768, EC 2.6.1.16). Catalysed by glutamine---fructose-6-phosphate transaminase (isomerizing): SERLADRAFT_457537.
2) D-Glucosamine 6-phosphate => N-Acetyl-D-glucosamine 6-phosphate. Acetyl-CoA + D-Glucosamine 6-phosphate <=> CoA + N-Acetyl-D-glucosamine 6-phosphate (R02058, EC 2.3.1.4). Catalysed by glucosamine-phosphate N-acetyltransferase: SERLADRAFT_401271.
3) N-Acetyl-D-glucosamine 6-phosphate <=> N-Acetyl-alpha-D-glucosamine 1-phosphate (R08193, EC 5.4.2.3). Catalysed by phosphoacetylglucosamine mutase: SERLADRAFT_454765.
4) N-Acetyl-alpha-D-glucosamine 1-phosphate => UDP-N-acetyl-alpha-D-glucosamine. UTP + N-Acetyl-alpha-D-glucosamine 1-phosphate <=> Diphosphate + UDP-N-acetyl-alpha-D-glucosamine (R00416, EC 2.7.7.23). Catalysed by UDP-N-acetylglucosamine/UDP-N-acetylgalactosamine diphosphorylase: SERLADRAFT_455460.

Reaction sequence 2
1) alpha-D-Glucose => alpha-D-Glucose 6-phosphate. ATP + alpha-D-Glucose <=> ADP + alpha-D-Glucose 6-phosphate (R01786, EC 2.7.1.1). Catalysed by hexokinase: SERLADRAFT_434990, SERLADRAFT_464226.
2) alpha-D-Glucose 6-phosphate <=> D-Glucose 1-phosphate. D-Glucose 1-phosphate <=> alpha-D-Glucose 6-phosphate (R00959, EC 5.4.2.2). Catalysed by phosphoglucomutase: SERLADRAFT_473267.
3) D-Glucose 1-phosphate <=> UDP-glucose. UTP + D-Glucose 1-phosphate <=> Diphosphate + UDP-glucose (R00289, EC 2.7.7.9). Catalysed by UTP--glucose-1-phosphate uridylyltransferase: SERLADRAFT_355774, SERLADRAFT_361197.

Reaction sequence 3
1) D-Mannose => D-Mannose 6-phosphate. ATP + D-Mannose <=> ADP + D-Mannose 6-phosphate (R01326, EC 2.7.1.1). Catalysed by hexokinase: SERLADRAFT_434990, SERLADRAFT_464226.
2) D-Mannose 6-phosphate <=> D-Mannose 1-phosphate (R01818, EC 5.4.2.8). Catalysed by phosphomannomutase: SERLADRAFT_472526.
3) D-Mannose 1-phosphate <=> GDP-mannose. GTP + D-Mannose 1-phosphate <=> Diphosphate + GDP-mannose (R00885, EC 2.7.7.13). Catalysed by mannose-1-phosphate guanylyltransferase: SERLADRAFT_464914.

Reaction sequence 4
1) alpha-D-Galactose => alpha-D-Galactose 1-phosphate. ATP + alpha-D-Galactose <=> ADP + alpha-D-Galactose 1-phosphate (R01092, EC 2.7.1.6). Catalysed by galactokinase: SERLADRAFT_361401.
2) alpha-D-Galactose 1-phosphate <=> UDP-alpha-D-galactose. UDP-glucose + alpha-D-Galactose 1-phosphate <=> D-Glucose 1-phosphate + UDP-alpha-D-galactose (R00955, EC 2.7.7.12). Catalysed by UDPglucose--hexose-1-phosphate uridylyltransferase: SERLADRAFT_372289.

Reaction sequence 5 (genes listed for only part of it)
1) UDP-glucose => UDP-glucuronate. UDP-glucose + H2O + 2 NAD+ <=> UDP-glucuronate + 2 NADH + 2 H+ (R00286, EC 1.1.1.22). Catalysed by UDPglucose 6-dehydrogenase: SERLADRAFT_463838.
2) UDP-glucuronate => UDP-D-xylose. UDP-glucuronate <=> UDP-D-xylose + CO2 (R01384, EC 4.1.1.35). Catalysed by UDP-glucuronate decarboxylase: SERLADRAFT_460192.
3) UDP-D-xylose <=> UDP-L-arabinose. Reaction R01473.

Further reactions
- N-Acetyl-alpha-D-galactosamine 1-phosphate <=> UDP-N-acetyl-D-galactosamine. UTP + N-Acetyl-alpha-D-galactosamine 1-phosphate <=> Diphosphate + UDP-N-acetyl-D-galactosamine (R10183, EC 2.7.7.83). Catalysed by UDP-N-acetylglucosamine/UDP-N-acetylgalactosamine diphosphorylase: SERLADRAFT_455460.
- D-Fructose 6-phosphate <=> D-Mannose 6-phosphate. D-Mannose 6-phosphate <=> D-Fructose 6-phosphate (R00772, EC 5.3.1.8). Catalysed by mannose-6-phosphate isomerase: SERLADRAFT_358618, SERLADRAFT_460072.
- D-Glucosamine 6-phosphate => D-Fructose 6-phosphate. D-Glucosamine 6-phosphate + H2O <=> D-Fructose 6-phosphate + Ammonia (R00765, EC 3.5.99.6). Catalysed by glucosamine-6-phosphate deaminase: SERLADRAFT_418434.
- UDP-N-acetyl-alpha-D-glucosamine => Chitin. UDP-N-acetyl-alpha-D-glucosamine + Chitin <=> UDP + Chitin (R02335, EC 2.4.1.16). Catalysed by chitin synthase: SERLADRAFT_358771, SERLADRAFT_360459, SERLADRAFT_361215, SERLADRAFT_414887, SERLADRAFT_436744, SERLADRAFT_444637, SERLADRAFT_448826, SERLADRAFT_449842, SERLADRAFT_452568.
- Chitin => N-Acetyl-D-glucosamine. Chitin + H2O <=> N-Acetyl-D-glucosamine + Chitin (R01206, EC 3.2.1.14). Catalysed by chitinase: SERLADRAFT_348580, SERLADRAFT_358300, SERLADRAFT_364151, SERLADRAFT_437154, SERLADRAFT_456693, SERLADRAFT_459375, SERLADRAFT_461931, SERLADRAFT_469259.
- N-Acetyl-D-glucosamine 6-phosphate => D-Glucosamine 6-phosphate. N-Acetyl-D-glucosamine 6-phosphate + H2O <=> D-Glucosamine 6-phosphate + Acetate (R02059, EC 3.5.1.25). Catalysed by N-acetylglucosamine-6-phosphate deacetylase: SERLADRAFT_463192.
- D-Glucosamine => D-Glucosamine 6-phosphate. ATP + D-Glucosamine <=> ADP + D-Glucosamine 6-phosphate (R01961, EC 2.7.1.1). Catalysed by hexokinase: SERLADRAFT_434990, SERLADRAFT_464226.
- Chitin => Chitosan. Chitin + n H2O <=> Chitosan + n Acetate (R02333, EC 3.5.1.41). Catalysed by chitin deacetylase: SERLADRAFT_461092.
- Chitin => Chitobiose. Chitin + H2O <=> Chitobiose + Chitin (R02334, EC 3.2.1.14). Catalysed by chitinase: SERLADRAFT_348580, SERLADRAFT_358300, SERLADRAFT_364151, SERLADRAFT_437154, SERLADRAFT_456693, SERLADRAFT_459375, SERLADRAFT_461931, SERLADRAFT_469259.
- Chitobiose => N-Acetyl-D-glucosamine. Chitobiose + H2O <=> 2 N-Acetyl-D-glucosamine (R00022, EC 3.2.1.52). Catalysed by beta-N-acetylhexosaminidase: SERLADRAFT_442475; hexosaminidase: SERLADRAFT_361860, SERLADRAFT_470075.
- alpha-D-Glucose 6-phosphate <=> beta-D-Fructose 6-phosphate (R02740, EC 5.3.1.9). Catalysed by glucose-6-phosphate isomerase: SERLADRAFT_377243.
- alpha-D-Glucose 6-phosphate <=> D-Fructose 6-phosphate (R13199, EC 5.3.1.9). Catalysed by glucose-6-phosphate isomerase: SERLADRAFT_377243.
- 1,4-beta-D-Xylan => D-Xylose. D-Xylose + 1,4-beta-D-Xylan <=> 1,4-beta-D-Xylan + H2O (R01433, EC 3.2.1.37). Catalysed by xylan 1,4-beta-xylosidase: SERLADRAFT_491363.
- Arabinan => L-Arabinose. Arabinan + H2O <=> Arabinan + L-Arabinose (R01762, EC 3.2.1.55). Catalysed by alpha-L-arabinofuranosidase: SERLADRAFT_412847.
- D-Fructose => D-Fructose 6-phosphate. ATP + D-Fructose <=> ADP + D-Fructose 6-phosphate (R00760, EC 2.7.1.1). Catalysed by hexokinase: SERLADRAFT_434990, SERLADRAFT_464226.

Name of this pathway: Amino sugar and nucleotide sugar metabolism - Serpula lacrymans
KEGG pathway sla00520
Class: Metabolism > Glycan biosynthesis and metabolism

Modules complete in this genome
- UDP-Glc biosynthesis, Glc => UDP-Glc (M00549)
- UDP-Gal biosynthesis, Gal => UDP-Gal (M00554)
- UDP-GlcNAc biosynthesis, eukaryotes, Fru-6P => UDP-GlcNAc (M00892)
- GDP-Man biosynthesis, Man => GDP-Man (M01015)
- GDP-Man biosynthesis, Fru-6P => GDP-Man (M01000)
